Organism: Schizophyllum amplum. Proteins placed by automatic annotation (unreviewed entries).

Sub-pathway: CO(2) and NH(3) from urea (urease route)
Step 1 of 1: urease (EC 3.5.1.5). Genes: BD626DRAFT_476630 (A0A550CZI8)
  urea + 2 H2O + H(+) = hydrogencarbonate + 2 NH4(+) [RHEA:20557]

Pathway: urea degradation (nitrogen metabolism) in Schizophyllum amplum.
